Organism: Homo sapiens

Predicted complexes listed under this subunit:
1. C2orf72, INPP4B, SLC31A1, SLC31A2, ACP2, MEAK7, TMEM151A, DTWD1, CERK, [this subunit] [hu.MAP3]

Subunit: EXD2